Pathway: Vancomycin resistance - Siansivirga zeaxanthinifaciens
KEGG pathway sze01502
Organism: Siansivirga zeaxanthinifaciens (Prokaryotes > Bacteria > Bacteroidota > Siansivirga)
The steps and any description are KEGG's general ones. This genome's genes are matched to them by orthology.
Only part of this genome's gene assignments is listed here.
Class: Human Diseases > Drug resistance: antimicrobial

Vancomycin (VCM) is a glycopeptide antibiotic agent that inhibits the synthesis of peptidolgycan in the production of bacterial cell walls. It is active in most Gram-positive bacteria and acts by binding to the D-Ala-D-Ala C-terminus of pentapeptide, thus blocking the addition of subunits to the peptidoglycan backbone. The resistance to VCM was first described among enterococci in the late 1980s in Europe. Subsequently, vancomycin-resistant enteococci (VRE) have been observed in many countries. The genes encoding resistance are carried on plasmids that can tranfer themselves from cell to cell and on tranponsons that can jump from plamids to the chromosome. Up to now, at least six resistance operon types are characterized, namely VanA, VanB, VanC, VanD, VanE and VanG. The VanA and VanB operons are detected on plasmids or in the chromosome, whereas the rest are found in the chromosome. In addition, Streptomyces, which is non-pathogenic, non-glycopeptide-producing actinomycete, also shows high-level resistance to VCM. In Streptomyces, novel genes (vanK and vanJ) are characterized with no counterparts found in the resistance clusters of pathogenic bacteria. The expression of vancomycin resistance pathway is induced by the VanS-VanR two component system, and D-Ala-D-Lac or D-Ala-D-Ser dipsipeptides are formed in place of D-Ala-D-Ala dipeptide. Thus, VCM cannot bind to pentadepsipeptide[D-Lac] or pentadepsipeptide[D-Ser]. The D-Ala-D-Lac variation shows high levels of resistance to VCM, especially in VanA type, wheras the D-Ala-D-Ser variation shows low levels of resistance. The modified pepidoglycan can interact with cross-linking enzymes (PBPs), thus cell wall is successfully formed.

[Genes]
- AW14_00130: phospho-N-acetylmuramoyl-pentapeptide-transferase [K01000; EC 2.7.8.13]
- AW14_04870: alanine racemase [K01775; EC 5.1.1.1]
- AW14_00980: D-alanine--D-alanine ligase [K01921; EC 6.3.2.4]
- AW14_01490: UDP-N-acetylmuramoyl-tripeptide--D-alanyl-D-alanine ligase [K01929; EC 6.3.2.10]
- AW14_00115: UDP-diphospho-muramoylpentapeptide beta-N-acetylglucosaminyltransferase [K02563; EC 2.4.1.227]
- AW14_00025: peptidase M15B and M15C DD-carboxypeptidase VanY/endolysin [K07260; EC 3.4.17.14]
- AW14_06970: peptidase M15 [K08641; EC 3.4.13.22]
